Vitamin B2 metabolism in Dielma fastidiosa JC13
Subsystem of AGORA2 Dielma fastidiosa JC13, a genome-scale metabolic model of Dielma fastidiosa JC13, version 2.01. It holds 5 reactions and 4 genes.

1. Ferroxidase, EC 1.16.3.1
   4 Fe2+ + 4 H+ + O2 -> 4 Fe3+ + 2 H2O  (cytosol)
   Genes: DAHG_RS15060
   MetaNetX MNXR2250

2. GTP diphosphokinase, EC 2.7.6.5
   ATP + GTP -> AMP + Guanosine 3-diphosphate 5-triphosphate + H+  (cytosol)
   Genes: DAHG_RS07735
   MetaNetX MNXR69192

3. 5-Nucleotidase (dTMP), EC 3.1.3.35, 3.1.3.5, 3.1.3.89
   H2O + NMN -> phosphate + N-Ribosylnicotinamide  (cytosol)
   Genes: DAHG_RS09885
   MetaNetX MNXR15016

4. Riboflavin Kinase, EC 2.7.1.26
   ATP + Riboflavin -> ADP + FMN + H+  (cytosol)
   Genes: DAHG_RS07850 and DAHG_RS07850
   KEGG R00549; MetaNetX MNXR103429

5. FMN Adenylyltransferase, EC 2.7.7.2
   ATP + FMN + H+ -> FAD + Diphosphate  (cytosol)
   Genes: DAHG_RS07850 and DAHG_RS07850
   Rhea 17240; KEGG R00161; MetaNetX MNXR95501

Genes: DAHG_RS15060, DAHG_RS07850, DAHG_RS07735, DAHG_RS09885